Protein lipoylation via endogenous pathway in Moorella mulderi DSM 14980

Class: Protein modification. Proteins placed by automatic annotation (unreviewed entries).

Sub-pathway: protein N(6)-(lipoyl)lysine from octanoyl-[acyl-carrier-protein]
Step 2 of 2: lipoyl synthase (EC 2.8.1.8). Genes: lipA (MOMUL_14800, A0A151AXG4)
  [[Fe-S] cluster scaffold protein carrying a second [4Fe-4S](2+) cluster] + N(6)-octanoyl-L-lysyl-[protein] + 2 oxidized [2Fe-2S]-[ferredoxin] + 2 S-adenosyl-L-methionine + 4 H(+) = [[Fe-S] cluster scaffold protein] + N(6)-[(R)-dihydrolipoyl]-L-lysyl-[protein] + 4 Fe(3+) + 2 hydrogen sulfide + 2 5'-deoxyadenosine + 2 L-methionine + 2 reduced [2Fe-2S]-[ferredoxin] [RHEA:16585]
